L-leucine biosynthesis in Kocuria subflava

Class: Amino-acid biosynthesis. Proteins placed by automatic annotation (unreviewed entries).

Sub-pathway: L-leucine from 3-methyl-2-oxobutanoate
Step 1 of 4: 2-isopropylmalate synthase (EC 2.3.3.13). Genes: leuA (GTW58_02110, A0A846U213)
  3-methyl-2-oxobutanoate + acetyl-CoA + H2O = (2S)-2-isopropylmalate + CoA + H(+) [RHEA:21524]
Step 2 of 4: 3-isopropylmalate dehydratase (EC 4.2.1.33). Genes: leuD (GTW58_04185, A0A846TXY5), leuC (GTW58_04190, A0A846U688)
  (2R,3S)-3-isopropylmalate = (2S)-2-isopropylmalate [RHEA:32287]
Step 4 of 4: branched-chain-amino-acid transaminase (EC 2.6.1.42). Genes: GTW58_04235 (A0A846TTQ0)
  L-leucine + 2-oxoglutarate = 4-methyl-2-oxopentanoate + L-glutamate [RHEA:18321]
  L-valine + 2-oxoglutarate = 3-methyl-2-oxobutanoate + L-glutamate [RHEA:24813]
  L-isoleucine + 2-oxoglutarate = (S)-3-methyl-2-oxopentanoate + L-glutamate [RHEA:24801]
